# ABC transporters - Tachysurus vachellii
KEGG pathway tvc02010
Organism: Tachysurus vachellii (Eukaryotes > Animals > Fishes > Siluriformes)
The steps and any description are KEGG's general ones. This genome's genes are matched to them by orthology.
Class: Environmental Information Processing > Membrane transport

[Genes]
cftr (132851213): cystic fibrosis transmembrane conductance regulator [K05031; EC 5.6.1.6]
abcc8b (132851584): ATP-binding cassette subfamily C (CFTR/MRP) member 8 [K05032]
abcc8 (132857427): ATP-binding cassette subfamily C (CFTR/MRP) member 8 [K05032]
abcc9 (132858706): ATP-binding cassette sub-family C member 9 isoform X1 [K05033]
abca1a (132841636): ATP-binding cassette, subfamily A (ABC1), member 1 [K05641]
132841765: ATP-binding cassette, subfamily A (ABC1), member 1 [K05641]
abca7 (132851309): ATP-binding cassette, subfamily A (ABC1), member 1 [K05641]
abca1b (132856894): ATP-binding cassette, subfamily A (ABC1), member 1 [K05641]
abca2 (132855174): ATP-binding cassette sub-family A member 2 isoform X1 [K05642]
abca3b (132861460): ATP-binding cassette, subfamily A (ABC1), member 3 [K05643]
abca4b (132843484): ATP-binding cassette, subfamily A (ABC1), member 4 [K05644]
abca12 (132850483): ATP-binding cassette, subfamily A (ABC1), member 12 [K05646]
abca5 (132863688): ATP-binding cassette, subfamily A (ABC1), member 5 [K05648]
tap1 (132840123): antigen peptide transporter 1 [K05653; EC 7.4.2.14]
132839223: antigen peptide transporter 2-like [K05654; EC 7.4.2.14]
132839425: antigen peptide transporter 2-like [K05654; EC 7.4.2.14]
tap2t (132864232): antigen peptide transporter 2 [K05654; EC 7.4.2.14]
abcb8 (132846378): ATP-binding cassette, subfamily B (MDR/TAP), member 8 [K05655]
abcb9 (132855152): ATP-binding cassette sub-family B member 9 [K05656]
abcb10 (132847429): ATP-binding cassette, subfamily B (MDR/TAP), member 10 [K05657]
abcb4 (132839977): ATP-binding cassette, sub-family B (MDR/TAP), member 4 [K05658; EC 7.6.2.2]
abcb6a (132839421): ATP-binding cassette, subfamily B (MDR/TAP), member 6 [K05661]
abcb6b (132850298): ATP-binding cassette, subfamily B (MDR/TAP), member 6 [K05661]
abcb7 (132855587): ATP-binding cassette, subfamily B (MDR/TAP), member 7 [K05662]
abcb11a (132850323): bile salt export pump isoform X1 [K05664]
abcb11b (132851675): bile salt export pump [K05664]
abcc6a (132844975): multidrug resistance-associated protein 1 [K05665; EC 7.6.2.3]
abcc1 (132861119): multidrug resistance-associated protein 1 isoform X1 [K05665; EC 7.6.2.3]
132861120: multidrug resistance-associated protein 1-like [K05665; EC 7.6.2.3]
abcc2 (132841808): ATP-binding cassette, subfamily C (CFTR/MRP), member 2 [K05666]
abcc3 (132840214): ATP-binding cassette, subfamily C (CFTR/MRP), member 3 [K05667]
abcc5 (132850998): ATP-binding cassette, subfamily C (CFTR/MRP), member 5 [K05668]
wu:fb13g09 (132856560): ATP-binding cassette, subfamily C (CFTR/MRP), member 5 [K05668]
abcc12 (132838723): ATP-binding cassette, subfamily C (CFTR/MRP), member 12 [K05672]
abcc4 (132844752): ATP-binding cassette, subfamily C (CFTR/MRP), member 4 [K05673]
abcc10 (132851405): ATP-binding cassette, subfamily C (CFTR/MRP), member 10 [K05674]
abcd1 (132853253): ATP-binding cassette sub-family D member 1 [K05675; EC 7.6.2.4]
abcd2 (132859087): ATP-binding cassette sub-family D member 2 [K05676; EC 7.6.2.4]
abcd3a (132845804): ATP-binding cassette sub-family D member 3a [K05677; EC 7.6.2.4]
abcd4 (132846362): ATP-binding cassette sub-family D member 4 [K05678; EC 7.6.2.8]
abcg1 (132857973): ATP-binding cassette, subfamily G (WHITE), member 1 [K05679]
abcg2b (132839261): broad substrate specificity ATP-binding cassette transporter ABCG2b isoform X1 [K05681]
abcg2d (132847609): broad substrate specificity ATP-binding cassette transporter ABCG2d isoform X1 [K05681]
abcg2a (132862619): broad substrate specificity ATP-binding cassette transporter ABCG2 [K05681]
abcg5 (132847147): ATP-binding cassette, subfamily G (WHITE), member 5 (sterolin 1) [K05683]
abcg8 (132847146): ATP-binding cassette, subfamily G (WHITE), member 8 (sterolin 2) [K05684]
